One subsystem of EMBL GEMs Neptunomonas japonica DSM 18939, a genome-scale metabolic model of Neptunomonas japonica DSM 18939: 26 reactions and 24 genes.
The model file names no subsystems; reactions are grouped by the subsystem or pathway that their identifiers have in BiGG, VMH, KEGG or MetaCyc, so a group may be only a fragment of its pathway.

- Calcium [cytosol] + Sodium [periplasm] <-> Sodium [cytosol] + Calcium [periplasm]. Calcium / sodium antiporter (1:1), encoded by WP_028468542.1.
- H+ [cytosol] + 2 Chloride [periplasm] -> 2 Chloride [cytosol] + H+ [periplasm]. Chloride transport out via proton antiport (2:1) (periplasm), encoded by WP_028470807.1.
- Co2+ [periplasm] -> Co2+ [cytosol]. Cobalt transport in via permease (no H+), no gene assigned.
- Cu2+ [periplasm] -> Cu2+ [cytosol]. Copper transport in via permease (no H+), no gene assigned.
- Reduced FMN + Isethionic acid + O2 -> FMN + Glycolaldehyde + H+ + H2O + Sulfite in the cytosol. FMNH2-dependent monooxygenase (EC 1.14.14.5), no gene assigned.
- Reduced FMN + Methanesulfonate + O2 -> Formaldehyde + FMN + H+ + H2O + Sulfite in the cytosol. FMNH2-dependent monooxygenase (methanesulfonate) (EC 1.14.14.5), no gene assigned.
- ATP [cytosol] + H2O [cytosol] + Fe2+ [periplasm] -> ADP [cytosol] + Fe2+ [cytosol] + H+ [cytosol] + Phosphate [cytosol]. Iron (II) transport via ABC system (periplasm), encoded by WP_028469853.1 or WP_028469894.1.
- ATP [cytosol] + H2O [cytosol] + Magnesium [periplasm] -> ADP [cytosol] + H+ [cytosol] + Magnesium [cytosol] + Phosphate [cytosol]. Magnesium (Mg+2) ABC transporter (ubtake, periplasm) (EC 3.6.3.2), encoded by WP_028468552.1.
- Mn2+ [periplasm] -> Mn2+ [cytosol]. Manganese transport in via permease (no H+), no gene assigned.
- ATP [cytosol] + H2O [cytosol] + Molybdate [periplasm] -> ADP [cytosol] + H+ [cytosol] + Molybdate [cytosol] + Phosphate [cytosol]. Molybdate transport via ABC system (periplasm) (EC 3.6.3.29), no gene assigned.
- 2 Sodium [cytosol] + 3 H+ [periplasm] -> 3 H+ [cytosol] + 2 Sodium [periplasm]. Sodium proton antiporter (H:NA is 1.5) (periplasm), encoded by WP_028468760.1.
- Sodium [cytosol] + 2 H+ [periplasm] -> 2 H+ [cytosol] + Sodium [periplasm]. Sodium proton antiporter (H:NA is 2) (periplasm), encoded by WP_028470888.1.
- Sodium [cytosol] + H+ [periplasm] -> H+ [cytosol] + Sodium [periplasm]. Sodium transport out via proton antiport (cytoplasm to periplasm), encoded by WP_028470465.1 or WP_028470821.1 or WP_036551630.1 or WP_084628967.1.
- Ammonium [periplasm] <-> Ammonium [cytosol]. Ammonia reversible transport (periplasm), spontaneous (no gene).
- Nickel [cytosol] + H+ [periplasm] -> H+ [cytosol] + Nickel [periplasm]. Nickle (Ni+2) transport out via proton antiport (periplasm), no gene assigned.
- Nitric oxide [periplasm] <-> Nitric oxide [cytosol]. NO transport (diffusion), spontaneous (no gene).
- ATP [cytosol] + H2O [cytosol] + Phosphate [periplasm] -> ADP [cytosol] + H+ [cytosol] + 2 Phosphate [cytosol]. Phosphate transport via ABC system (uptake, periplasm) (EC 3.6.3.27), encoded by WP_028468162.1 and WP_028468163.1 and WP_028468164.1 and WP_028468165.1.
- ATP [cytosol] + H2O [cytosol] + Salmochelin-S4-Fe-III [periplasm] -> ADP [cytosol] + H+ [cytosol] + Phosphate [cytosol] + Salmochelin-S4-Fe-III [cytosol]. Salmochelin S4 Fe III transport via ABC system periplasm, no gene assigned.
- Reduced riboflavin + 2 Salmochelin-S4-Fe-III -> 2 Fe2+ + 2 H+ + Riboflavin + 2 Salmochelin-S4 in the cytosol. Salmochelin S4 Fe III reduction Fe III unloading, no gene assigned.
- H+ [periplasm] + Salmochelin-S4 [periplasm] -> H+ [cytosol] + Salmochelin-S4 [extracellular space]. Salmochelin S4 transport secretion periplasm, no gene assigned.
- H+ [periplasm] + Sulfate [periplasm] -> H+ [cytosol] + Sulfate [cytosol]. Sulfate transport in via proton symport (periplasm to cytoplasm), no gene assigned.
- ATP [cytosol] + H2O [cytosol] + Zinc [periplasm] -> ADP [cytosol] + H+ [cytosol] + Phosphate [cytosol] + Zinc [cytosol]. Zinc (Zn+2) transport via ABC system (periplasm) (EC 3.6.3.5), encoded by WP_028468294.1 and WP_028468295.1 and WP_084628989.1.
- H+ [periplasm] + Potassium [periplasm] -> H+ [cytosol] + Potassium [cytosol]. Potassium transport in via proton symport (periplasm), encoded by WP_028468254.1 or WP_028469338.1 or (WP_028468253.1 and WP_028468254.1).
- Potassium [cytosol] + H+ [periplasm] -> H+ [cytosol] + Potassium [periplasm]. Potassium transport out via proton antiport (periplasm), encoded by WP_028468832.1 or WP_028470821.1 or WP_036551630.1 or WP_051222247.1.
- H+ [periplasm] + Nitrite [periplasm] <-> H+ [cytosol] + Nitrite [cytosol]. Nitrite transport in via proton symport, reversible (periplasm), encoded by WP_028468639.1.
- Nitrite [cytosol] + Nitrate [periplasm] -> Nitrate [cytosol] + Nitrite [periplasm]. Nitrate transport in via nitrite antiport (periplasm), encoded by WP_028468639.1.

Subsystem: Inorganic Ion Transport and Metabolism